L-proline biosynthesis in Kocuria rosea subsp. polaris

Class: Amino-acid biosynthesis. Proteins placed by automatic annotation (unreviewed entries).

Sub-pathway: L-glutamate 5-semialdehyde from L-glutamate
Step 1 of 2: glutamate 5-kinase (EC 2.7.2.11). Genes: proB (GY22_15880, A0A0A6VMN9)
  L-glutamate + ATP = L-glutamyl 5-phosphate + ADP [RHEA:14877]
Step 2 of 2: glutamate-5-semialdehyde dehydrogenase (EC 1.2.1.41). Genes: proA (GY22_15875, A0A0A6VPS8)
  L-glutamate 5-semialdehyde + phosphate + NADP(+) = L-glutamyl 5-phosphate + NADPH + H(+) [RHEA:19541]

Sub-pathway: L-proline from L-glutamate 5-semialdehyde
Step 1 of 1: pyrroline-5-carboxylate reductase (EC 1.5.1.2). Genes: proC (GY22_06405, A0A0A6VWD5)
  L-proline + NAD(+) = (S)-1-pyrroline-5-carboxylate + NADH + 2 H(+) [RHEA:14105]
  L-proline + NADP(+) = (S)-1-pyrroline-5-carboxylate + NADPH + 2 H(+) [RHEA:14109]

Not placed at a step:
Other members. Genes: rocD (GY22_01465, A0A0A6VWE2)
